# Pertussis - Methylovorus glucosotrophus
KEGG pathway mei05133
Organism: Methylovorus glucosotrophus (Prokaryotes > Bacteria > Betaproteobacteria > Methylovorus)
Projected from a reference pathway through KEGG orthologs, so not all of it need apply to this organism.
Class: Human Diseases > Infectious disease: bacterial

## Genes
- Msip34_2026: fimbrial biogenesis outer membrane usher protein [K07347]
- Msip34_1222: type I secretion outer membrane protein, TolC family [K12340]
- Msip34_2628: type I secretion outer membrane protein, TolC family [K12340]
